# Photosynthesis > photophosphorylation > photosystem I > LHC-I complex > component LHCa1

Organism: Arabidopsis thaliana
Source: MapMan bin assignment (PLAZA 5.0)

Genes assigned to this bin (1):
- LHCA1 (chlorophyll a-b binding protein 6)

Identifier: 1.1.4.1.1
Parent bin: Photosynthesis > photophosphorylation > photosystem I > LHC-I complex
